Pathway: Sulfur relay system - Triplophysa dalaica
KEGG pathway tdw04122
Organism: Triplophysa dalaica (Eukaryotes > Animals > Fishes > Cypriniformes)
Genes are placed on KEGG's reference pathway by orthology. The organism may not use every step.
Class: Genetic Information Processing > Folding, sorting and degradation

Ubiquitin and ubiquitin-like proteins (Ubls) are signalling messengers that control many cellular functions, such as cell proliferation, apoptosis, and DNA repair. It is suggested that Ub-protein modification evolved from prokaryotic sulfurtransfer systems. Molybdenum cofactor (Moco) and thiamin are sulfur-containing cofactors whose biosynthesis includes a key sulfur transfer step that uses unique sulfur carrier proteins, MoaD and ThiS. Ubiquitin, MoaD, and ThiS are all structurally related proteins whose C-termini are activated through adenylation by homologous E1-like enzymes. s2T biosynthesis may share similar chemistry with Moco and thiamin synthesis. In Saccharomyces cerevisiae, Urm1 and Uba4 function as part of a ubl protein conjugation system, though they have sequence homology to bacterial sulfur-transfer enzymes and the ability to function in sulfur transfer.

Interactions and regulation (reference wiring, genes placed by orthology):
  nfs1/130410068 [iscS] activates mpst.
  mpst activates mocs3.
  ctu1 activates ctu2.
  nfs1/130410068 [iscS] activates mocs3.
  urm1 activates mocs3.
  130412195 [MOCS2B] binds mocs3.

Genes:
  mpst (130426275): 3-mercaptopyruvate sulfurtransferase [K01011; EC 2.8.1.1, 2.8.1.2]
  130412195: molybdopterin synthase catalytic subunit [K03635; EC 2.8.1.12]
  130410068: cysteine desulfurase [K04487; EC 2.8.1.7]
  nfs1 (130410246): cysteine desulfurase [K04487; EC 2.8.1.7]
  mocs3 (130436930): adenylyltransferase and sulfurtransferase MOCS3 [K11996; EC 2.7.7.80, 2.8.1.11]
  urm1 (130412043): ubiquitin-related modifier 1 isoform X1 [K12161]
  ctu1 (130440314): cytoplasmic tRNA 2-thiolation protein 1 [K14168; EC 2.7.7.-]
  ctu2 (130427999): cytoplasmic tRNA 2-thiolation protein 2 [K14169]
